Lipoprotein biosynthesis (diacylglyceryl transfer) in Pandoraea thiooxydans

Class: Protein modification. Proteins placed by automatic annotation (unreviewed entries).

Member: phosphatidylglycerol--prolipoprotein diacylglyceryl transferase (EC 2.5.1.145). Genes: lgt (ABW99_01760, A0A0G3EJM9)
  L-cysteinyl-[prolipoprotein] + a 1,2-diacyl-sn-glycero-3-phospho-(1'-sn-glycerol) = an S-1,2-diacyl-sn-glyceryl-L-cysteinyl-[prolipoprotein] + sn-glycerol 1-phosphate + H(+) [RHEA:56712]
